Organism: Brassica oleracea
Source: MapMan bin assignment (PLAZA 5.0)

Genes assigned to this bin (2):
- BolC4t25064H
- BolC8t50882H

MapMan bin: Chromatin organisation > nucleosome remodeling > INO80 chromatin remodeling complex > ATPase component Ino80
Identifier: 12.4.3.1
Parent bin: Chromatin organisation > nucleosome remodeling > INO80 chromatin remodeling complex
